Purine salvage in Staphylospora marina SCSIO 07575

Genome GCF_003856495.1 (Bacilli); 3 of 5 orthologous groups present.

- XapA, Purine nucleoside phosphorylase (COG0005; EC 2.4.2.1): EG886_RS05890 (WP_241154423.1, 266 aa), EG886_RS05895 (WP_241154424.1, 272 aa)
  (1) a purine D-ribonucleoside + phosphate = a purine nucleobase + alpha-D-ribose 1-phosphate. (2) a purine 2'-deoxy-D-ribonucleoside + phosphate = a purine nucleobase + 2-deoxy-alpha-D-ribose 1-phosphate
- Apt, Adenine/guanine phosphoribosyltransferases (COG0503; EC 2.4.2.7): EG886_RS00370 (WP_124726308.1, 279 aa), EG886_RS04655 (WP_124727048.1, 189 aa), EG886_RS05160 (WP_124727133.1, 170 aa)
  AMP + diphosphate = 5-phospho-alpha-D-ribose 1-diphosphate + adenine
- HptA, Hypoxanthine-guanine phosphoribosyltransferase (COG0634; EC 2.4.2.8): EG886_RS00475 (WP_124726326.1, 179 aa)
  IMP + diphosphate = hypoxanthine + 5-phospho-alpha-D-ribose 1-diphosphate
Not found in this genome: DeoD (COG0813), Hpt1 (COG2236)
